Organism: Capsicum annuum
Source: MapMan bin assignment (PLAZA 5.0)

Genes assigned to this bin (2):
- CAN.G479.34
- CAN.G484.96

MapMan bin: Chromatin organisation > nucleosome remodeling > other chromatin remodeling activities > SMARCAL1-like group > chromatin remodeling factor (SMARCAL1)
Identifier: 12.4.8.4.1
Parent bin: Chromatin organisation > nucleosome remodeling > other chromatin remodeling activities > SMARCAL1-like group
